# Amino sugar and nucleotide sugar metabolism - Pseudomonas orientalis
KEGG pathway poi00520
Organism: Pseudomonas orientalis (Prokaryotes > Bacteria > other Gammaproteobacteria > Pseudomonas)
Genes are placed on KEGG's reference pathway by orthology. The organism may not use every step.
Only part of this genome's gene assignments is listed here.
Class: Metabolism > Glycan biosynthesis and metabolism

## UDP-GlcNAc biosynthesis, prokaryotes, Fru-6P => UDP-GlcNAc (module M00909, complete in this genome)
1. D-Fructose 6-phosphate => D-Glucosamine 6-phosphate. L-Glutamine + D-Fructose 6-phosphate <=> L-Glutamate + D-Glucosamine 6-phosphate (R00768, EC 2.6.1.16). Catalysed by glutamine---fructose-6-phosphate transaminase (isomerizing): BOP93_21125, BOP93_26250.
2. D-Glucosamine 6-phosphate <=> alpha-D-Glucosamine 1-phosphate. Reaction R02060.
3. alpha-D-Glucosamine 1-phosphate => N-Acetyl-alpha-D-glucosamine 1-phosphate. Acetyl-CoA + alpha-D-Glucosamine 1-phosphate <=> CoA + N-Acetyl-alpha-D-glucosamine 1-phosphate (R05332, EC 2.3.1.157). Catalysed by bifunctional UDP-N-acetylglucosamine pyrophosphorylase / glucosamine-1-phosphate N-acetyltransferase: BOP93_26260; glucosamine-1-phosphate N-acetyltransferase: BOP93_17345.
4. N-Acetyl-alpha-D-glucosamine 1-phosphate => UDP-N-acetyl-alpha-D-glucosamine. UTP + N-Acetyl-alpha-D-glucosamine 1-phosphate <=> Diphosphate + UDP-N-acetyl-alpha-D-glucosamine (R00416, EC 2.7.7.23). Catalysed by bifunctional UDP-N-acetylglucosamine pyrophosphorylase / glucosamine-1-phosphate N-acetyltransferase: BOP93_26260.

## UDP-Glc biosynthesis, Glc => UDP-Glc (module M00549, complete in this genome)
1. alpha-D-Glucose => alpha-D-Glucose 6-phosphate. ATP + alpha-D-Glucose <=> ADP + alpha-D-Glucose 6-phosphate (R01786, EC 2.7.1.2). Catalysed by glucokinase: BOP93_20830.
2. alpha-D-Glucose 6-phosphate <=> D-Glucose 1-phosphate. D-Glucose 1-phosphate <=> alpha-D-Glucose 6-phosphate (R00959, EC 5.4.2.2). Catalysed by phosphoglucomutase: BOP93_12050; phosphomannomutase / phosphoglucomutase: BOP93_25600.
3. D-Glucose 1-phosphate <=> UDP-glucose. Reaction R00289.

## Further reactions
- N-Acetylmuramic acid alpha-1-phosphate => UDP-N-acetylmuramate. N-Acetylmuramic acid alpha-1-phosphate + UTP <=> UDP-N-acetylmuramate + Diphosphate (R11025, EC 2.7.7.99). Catalysed by N-acetyl-alpha-D-muramate 1-phosphate uridylyltransferase: BOP93_23630.
- UDP-glucose => UDP-glucuronate. UDP-glucose + H2O + 2 NAD+ <=> UDP-glucuronate + 2 NADH + 2 H+ (R00286, EC 1.1.1.22). Catalysed by UDPglucose 6-dehydrogenase: BOP93_12530.
- D-Mannose 6-phosphate <=> D-Mannose 1-phosphate (R01818, EC 5.4.2.8). Catalysed by phosphomannomutase / phosphoglucomutase: BOP93_25600.
- UDP-glucose <=> UDP-alpha-D-galactose (R00291, EC 5.1.3.2). Catalysed by UDP-glucose 4-epimerase: BOP93_02240.
- N-Acetyl-D-glucosamine => N-Acetyl-D-glucosamine 6-phosphate. Protein N(pi)-phospho-L-histidine + N-Acetyl-D-glucosamine <=> Protein histidine + N-Acetyl-D-glucosamine 6-phosphate (R05199, EC 2.7.1.193). Catalysed by N-acetylglucosamine PTS system EIICBA or EIICB component: BOP93_21135.
- alpha-D-Glucose 6-phosphate <=> beta-D-Fructose 6-phosphate (R02740, EC 5.3.1.9). Catalysed by glucose-6-phosphate isomerase: BOP93_22125.
- alpha-D-Glucose 6-phosphate <=> D-Fructose 6-phosphate (R13199, EC 5.3.1.9). Catalysed by glucose-6-phosphate isomerase: BOP93_22125.
- D-Glucose 1-phosphate => dTDP-glucose. dTTP + D-Glucose 1-phosphate <=> Diphosphate + dTDP-glucose (R02328, EC 2.7.7.24). Catalysed by glucose-1-phosphate thymidylyltransferase: BOP93_01365.

## Modules complete in this genome
- UDP-Glc biosynthesis, Glc => UDP-Glc (M00549)
- UDP-GlcNAc biosynthesis, prokaryotes, Fru-6P => UDP-GlcNAc (M00909)
- UDP-MurNAc biosynthesis, Fru-6P => UDP-MurNAc (M00995)
- UDP-MurNAc biosynthesis, anhMurNAc => UDP-MurNAc (M00996)
- GDP-Man biosynthesis, Fru-6P => GDP-Man (M01000)
